Pathway: Terpenoid backbone biosynthesis - Megamonas funiformis
KEGG pathway mfun00900
Organism: Megamonas funiformis (Prokaryotes > Bacteria > other Bacillota > Megamonas)
Projected from a reference pathway through KEGG orthologs, so not all of it need apply to this organism.
Class: Metabolism > Metabolism of terpenoids and polyketides

Terpenoids, also known as isoprenoids, are a large class of natural products consisting of isoprene (C5) units. There are two biosynthetic pathways, the mevalonate pathway and the non-mevalonate pathway or the MEP/DOXP pathway, for the terpenoid building blocks: isopentenyl diphosphate (IPP) and dimethylallyl diphosphate (DMAPP). The action of prenyltransferases then generates higher-order building blocks: geranyl diphosphate (GPP), farsenyl diphosphate (FPP), and geranylgeranyl diphosphate (GGPP), which are the precursors of monoterpenoids (C10), sesquiterpenoids (C15), and diterpenoids (C20), respectively. Condensation of these building blocks gives rise to the precursors of sterols (C30) and carotenoids (C40). The MEP/DOXP pathway is absent in higher animals and fungi, but in green plants the MEP/DOXP and mevalonate pathways co-exist in separate cellular compartments. The MEP/DOXP pathway, operating in the plastids, is responsible for the formation of essential oil monoterpenes and linalyl acetate, some sesquiterpenes, diterpenes, and carotenoids and phytol. The mevalonate pathway, operating in the cytosol, gives rise to triterpenes, sterols, and most sesquiterpenes.

C5 isoprenoid biosynthesis, non-mevalonate pathway (module M00096, partly present)
Step 1: D-Glyceraldehyde 3-phosphate + Pyruvate <=> 1-Deoxy-D-xylulose 5-phosphate. Pyruvate + D-Glyceraldehyde 3-phosphate <=> 1-Deoxy-D-xylulose 5-phosphate + CO2 (R05636, EC 2.2.1.7). Catalysed by 1-deoxy-D-xylulose-5-phosphate synthase: dxs (GXM21_06490).
Step 2: 1-Deoxy-D-xylulose 5-phosphate => 2-C-Methyl-D-erythritol 4-phosphate. 2-C-Methyl-D-erythritol 4-phosphate + NADP+ <=> 1-Deoxy-D-xylulose 5-phosphate + NADPH + H+ (R05688, EC 1.1.1.267). Catalysed by 1-deoxy-D-xylulose-5-phosphate reductoisomerase: GXM21_04210.
Step 3: 2-C-Methyl-D-erythritol 4-phosphate => 4-(Cytidine 5'-diphospho)-2-C-methyl-D-erythritol. 2-C-Methyl-D-erythritol 4-phosphate + CTP <=> 4-(Cytidine 5'-diphospho)-2-C-methyl-D-erythritol + Diphosphate (R05633, EC 2.7.7.60). Catalysed by 2-C-methyl-D-erythritol 4-phosphate cytidylyltransferase: GXM21_08700.
Step 4: 4-(Cytidine 5'-diphospho)-2-C-methyl-D-erythritol => 2-Phospho-4-(cytidine 5'-diphospho)-2-C-methyl-D-erythritol. 4-(Cytidine 5'-diphospho)-2-C-methyl-D-erythritol + ATP <=> 2-Phospho-4-(cytidine 5'-diphospho)-2-C-methyl-D-erythritol + ADP (R05634, EC 2.7.1.148). Catalysed by 4-diphosphocytidyl-2-C-methyl-D-erythritol kinase: GXM21_12025.
Step 5: 2-Phospho-4-(cytidine 5'-diphospho)-2-C-methyl-D-erythritol => 2-C-Methyl-D-erythritol 2,4-cyclodiphosphate. 2-Phospho-4-(cytidine 5'-diphospho)-2-C-methyl-D-erythritol <=> 2-C-Methyl-D-erythritol 2,4-cyclodiphosphate + CMP (R05637, EC 4.6.1.12). Catalysed by 2-C-methyl-D-erythritol 2,4-cyclodiphosphate synthase: GXM21_08705.
Step 6: 2-C-Methyl-D-erythritol 2,4-cyclodiphosphate => 1-Hydroxy-2-methyl-2-butenyl 4-diphosphate. 2-C-Methyl-D-erythritol 2,4-cyclodiphosphate + 2 Reduced ferredoxin <=> 1-Hydroxy-2-methyl-2-butenyl 4-diphosphate + H2O + 2 Oxidized ferredoxin (R08689, EC 1.17.7.1). Catalysed by (E)-4-hydroxy-3-methylbut-2-enyl-diphosphate synthase: ispG (GXM21_04220). Alternatively: 1-Hydroxy-2-methyl-2-butenyl 4-diphosphate + H2O + Oxidized flavodoxin <=> 2-C-Methyl-D-erythritol 2,4-cyclodiphosphate + Reduced flavodoxin (R10859, EC 1.17.7.3). Catalysed by (E)-4-hydroxy-3-methylbut-2-enyl-diphosphate synthase: ispG.
Step 7: 1-Hydroxy-2-methyl-2-butenyl 4-diphosphate => Isopentenyl diphosphate. 1-Hydroxy-2-methyl-2-butenyl 4-diphosphate + 2 Reduced ferredoxin + 2 H+ <=> Isopentenyl diphosphate + 2 Oxidized ferredoxin + H2O (R05884, EC 1.17.7.4). Catalysed by 4-hydroxy-3-methylbut-2-en-1-yl diphosphate reductase: ispH (GXM21_09030).
Step 8: Isopentenyl diphosphate <=> Dimethylallyl diphosphate. Reaction R01123. No gene is listed for this step.

C10-C20 isoprenoid biosynthesis, bacteria (module M00364, partly present)
Step 1: Dimethylallyl diphosphate + Isopentenyl diphosphate => Geranyl diphosphate. Dimethylallyl diphosphate + Isopentenyl diphosphate <=> Diphosphate + Geranyl diphosphate (R01658, EC 2.5.1.1). Catalysed by geranylgeranyl diphosphate synthase, type II: GXM21_06495.
Step 2: Geranyl diphosphate + Isopentenyl diphosphate => trans,trans-Farnesyl diphosphate. Geranyl diphosphate + Isopentenyl diphosphate <=> Diphosphate + trans,trans-Farnesyl diphosphate (R02003, EC 2.5.1.10). Catalysed by geranylgeranyl diphosphate synthase, type II: GXM21_06495.
Step 3: trans,trans-Farnesyl diphosphate + Isopentenyl diphosphate => Geranylgeranyl diphosphate. trans,trans-Farnesyl diphosphate + Isopentenyl diphosphate <=> Diphosphate + Geranylgeranyl diphosphate (R02061, EC 2.5.1.29). Catalysed by geranylgeranyl diphosphate synthase, type II: GXM21_06495.

Further reactions
  trans-Anhydromevalonate 5-phosphate => Isopentenyl phosphate. trans-Anhydromevalonate 5-phosphate <=> Isopentenyl phosphate + CO2 (R12895, EC 4.1.1.126). Catalysed by flavin prenyltransferase: GXM21_03380.
  1-Hydroxy-2-methyl-2-butenyl 4-diphosphate => Dimethylallyl diphosphate. Dimethylallyl diphosphate + 2 Oxidized ferredoxin + H2O <=> 1-Hydroxy-2-methyl-2-butenyl 4-diphosphate + 2 Reduced ferredoxin + 2 H+ (R08210, EC 1.17.7.4). Catalysed by 4-hydroxy-3-methylbut-2-en-1-yl diphosphate reductase: ispH.
  trans,trans-Farnesyl diphosphate => di-trans,poly-cis-Undecaprenyl diphosphate. trans,trans-Farnesyl diphosphate + 8 Isopentenyl diphosphate <=> di-trans,poly-cis-Undecaprenyl diphosphate + 8 Diphosphate (R06447, EC 2.5.1.31). Catalysed by undecaprenyl diphosphate synthase: GXM21_04200.

Compounds on the reference map, across all species
Pyruvate; Acetyl-CoA; D-Glyceraldehyde 3-phosphate; Isopentenyl diphosphate; Dimethylallyl diphosphate; Acetoacetyl-CoA; Geranyl diphosphate; Geranylgeranyl diphosphate; (S)-3-Hydroxy-3-methylglutaryl-CoA; (R)-Mevalonate; trans,trans-Farnesyl diphosphate; (R)-5-Phosphomevalonate; (2E,6E)-Farnesol; (R)-5-Diphosphomevalonate; all-trans-Hexaprenyl diphosphate; cis-1,4-Polyisoprene; 2-trans,6-trans-Farnesal; all-trans-Nonaprenyl diphosphate; all-trans-Octaprenyl diphosphate; all-trans-Heptaprenyl diphosphate; Protein C-terminal S-farnesyl-L-cysteine; di-trans,poly-cis-Undecaprenyl diphosphate; Protein C-terminal S-farnesyl-L-cysteine methyl ester; Phytyl diphosphate; ditrans,polycis-Polyprenyl diphosphate; Polyprenol; 2-C-Methyl-D-erythritol 4-phosphate; 4-(Cytidine 5'-diphospho)-2-C-methyl-D-erythritol; 2-Phospho-4-(cytidine 5'-diphospho)-2-C-methyl-D-erythritol; 1-Deoxy-D-xylulose 5-phosphate; 2-C-Methyl-D-erythritol 2,4-cyclodiphosphate; 1-Hydroxy-2-methyl-2-butenyl 4-diphosphate; Isoprene; 2-cis,6-trans-Farnesyl diphosphate; all-trans-Decaprenyl diphosphate; trans,octacis-Decaprenyl diphosphate; Farnesylcysteine; 2-cis,6-cis-Farnesyl diphosphate; tritrans,heptacis-Undecaprenyl diphosphate; trans,polycis-Polyprenyl diphosphate; S-Farnesyl protein; trans,trans-Farnesyl phosphate; Isopentenyl phosphate; (R)-Mevalonate 3-phosphate; (R)-Mevalonate 3,5-bisphosphate; trans-Anhydromevalonate 5-phosphate

Related pathways
  Glycolysis / Gluconeogenesis; Ubiquinone and other terpenoid-quinone biosynthesis; Cysteine and methionine metabolism
